AMP biosynthesis via salvage pathway in Lactobacillus ultunensis DSM 16047

Class: Purine metabolism. Proteins placed by automatic annotation (unreviewed entries).

Sub-pathway: AMP from ADP
Step 1 of 1: adenylate kinase (EC 2.7.4.3). Genes: adk (HMPREF0548_2064, C2EQW8)
  AMP + ATP = 2 ADP [RHEA:12973]

Sub-pathway: AMP from adenine
Step 1 of 1: adenine phosphoribosyltransferase (EC 2.4.2.7). Genes: apt (HMPREF0548_0107, C2EKB1)
  AMP + diphosphate = 5-phospho-alpha-D-ribose 1-diphosphate + adenine [RHEA:16609]
